L-histidine degradation into L-glutamate in Pandoraea pneumonica

Class: Amino-acid degradation. Proteins placed by automatic annotation (unreviewed entries).

Sub-pathway: N-formimidoyl-L-glutamate from L-histidine
Step 1 of 3: histidine ammonia-lyase (EC 4.3.1.3). Genes: hutH (PPN31114_00587, A0A5E4S4U1)
  L-histidine = trans-urocanate + NH4(+) [RHEA:21232]
Step 2 of 3: urocanate hydratase (EC 4.2.1.49). Genes: hutU (PPN31114_00588, A0A5E4S748)
  4-imidazolone-5-propanoate = trans-urocanate + H2O [RHEA:13101]
Step 3 of 3: imidazolonepropionase (EC 3.5.2.7). Genes: hutI (PPN31114_00585, A0A5E4S959)
  4-imidazolone-5-propanoate + H2O = N-formimidoyl-L-glutamate [RHEA:23660]

Sub-pathway: L-glutamate from N-formimidoyl-L-glutamate (hydrolase route)
Step 1 of 1: formimidoylglutamase (EC 3.5.3.8). Genes: hutG_1 (PPN31114_00584, A0A5E4S938), hutG (PPN31114_04449, A0A5E4YCC9)
  N-formimidoyl-L-glutamate + H2O = formamide + L-glutamate [RHEA:22492]
